AGORA2 Prevotella dentalis DSM 3688: Peptide metabolism
Organism: Prevotella dentalis DSM 3688
18 reactions and 4 genes.
Reactions are grouped by the subsystem they have in other AGORA2 strains.

reaction | equation | compartment | EC | gene rule | PMID
Hydrolysis of L-alanyl-L-aspartate | L-alanyl-L-aspartate + H2O ⇌ L-alanine + L-aspartate | cytoplasm | 3.4.11.23 | HMPREF9136_RS02415 or HMPREF9136_RS02865 or HMPREF9136_RS02090 or HMPREF9136_RS11830 | -
Hydrolysis of L-alanyl-L-glutamine | L-alanyl-L-glutamine + H2O ⇌ L-alanine + L-glutamine | cytoplasm | 3.4.11.23 | HMPREF9136_RS02415 or HMPREF9136_RS02865 or HMPREF9136_RS02090 or HMPREF9136_RS11830 | -
Hydrolysis of L-alanyl-L-glutamate | L-alanyl-L-glutamate + H2O ⇌ L-alanine + L-glutamate | cytoplasm | 3.4.11.23 | HMPREF9136_RS02415 or HMPREF9136_RS02865 or HMPREF9136_RS11830 or HMPREF9136_RS02090 | -
Hydrolysis of L-alanylglycine | L-alanylglycine + H2O ⇌ L-alanine + Glycine | cytoplasm | 3.4.11.23 | HMPREF9136_RS02865 or HMPREF9136_RS02415 or HMPREF9136_RS02090 or HMPREF9136_RS11830 | -
Hydrolysis of L-alanyl-L-histidine | L-alanyl-L-histidine + H2O ⇌ L-alanine + L-histidine | cytoplasm | 3.4.11.23 | HMPREF9136_RS02415 or HMPREF9136_RS02865 or HMPREF9136_RS11830 or HMPREF9136_RS02090 | -
Hydrolysis of L-alanyl-L-leucine | L-alanyl-L-leucine + H2O ⇌ L-alanine + L-leucine | cytoplasm | 3.4.11.23 | HMPREF9136_RS02415 or HMPREF9136_RS02865 or HMPREF9136_RS11830 or HMPREF9136_RS02090 | -
Hydrolysis of L-alanyl-L-threonine | L-alanyl-L-threonine + H2O ⇌ L-alanine + L-threonine | cytoplasm | 3.4.11.23 | HMPREF9136_RS02415 or HMPREF9136_RS02865 or HMPREF9136_RS11830 or HMPREF9136_RS02090 | -
Hydrolysis of L-methionyl-L-alanine | H2O + L-methionyl-L-alanine ⇌ L-alanine + L-methionine | cytoplasm | 3.4.11.23 | HMPREF9136_RS02865 or HMPREF9136_RS02415 or HMPREF9136_RS11830 or HMPREF9136_RS02090 | -
Hydrolysis of Glycyl-L-methionine | Glycyl-L-methionine + H2O ⇌ Glycine + L-methionine | cytoplasm | 3.4.11.23 | HMPREF9136_RS02415 or HMPREF9136_RS02865 or HMPREF9136_RS11830 or HMPREF9136_RS02090 | -
Hydrolysis of Glycyl-L-asparagine | Glycyl-L-asparagine + H2O ⇌ L-asparagine + Glycine | cytoplasm | 3.4.11.23 | HMPREF9136_RS02415 or HMPREF9136_RS02865 or HMPREF9136_RS11830 or HMPREF9136_RS02090 | -
Hydrolysis of Glycyl-L-aspartate | Glycyl-L-aspartate + H2O ⇌ L-aspartate + Glycine | cytoplasm | 3.4.11.23 | HMPREF9136_RS02865 or HMPREF9136_RS02415 or HMPREF9136_RS11830 or HMPREF9136_RS02090 | -
Hydrolysis of Glycyl-L-glutamine | Glycyl-L-glutamine + H2O ⇌ L-glutamine + Glycine | cytoplasm | 3.4.11.23 | HMPREF9136_RS02865 or HMPREF9136_RS02415 or HMPREF9136_RS11830 or HMPREF9136_RS02090 | -
Hydrolysis of Glycyl-L-glutamate | Glycyl-L-glutamate + H2O ⇌ L-glutamate + Glycine | cytoplasm | 3.4.11.23 | HMPREF9136_RS02865 or HMPREF9136_RS02415 or HMPREF9136_RS02090 or HMPREF9136_RS11830 | -
Hydrolysis of Glycylleucine | Glycylleucine + H2O ⇌ Glycine + L-leucine | cytoplasm | 3.4.11.2 | HMPREF9136_RS02865 or HMPREF9136_RS02415 or HMPREF9136_RS02090 or HMPREF9136_RS11830 | -
Hydrolysis of Glycylphenylalanine | Glycylphenylalanine + H2O ⇌ Glycine + L-phenylalanine | cytoplasm | 3.4.11.2 | HMPREF9136_RS02415 or HMPREF9136_RS02865 or HMPREF9136_RS11830 or HMPREF9136_RS02090 | -
Hydrolysis of Prolylglycine | Glycylproline + H2O ⇌ Glycine + L-proline | cytoplasm | 3.4.13.18 | HMPREF9136_RS02865 or HMPREF9136_RS02415 or HMPREF9136_RS02090 or HMPREF9136_RS11830 | -
Hydrolysis of Glycyl-L-tyrosine | Glycyl-L-tyrosine + H2O ⇌ Glycine + L-tyrosine | cytoplasm | 3.4.11.23 | HMPREF9136_RS02415 or HMPREF9136_RS02865 or HMPREF9136_RS11830 or HMPREF9136_RS02090 | -
Gly-Cys aminopeptidase | Gly-Cys + H2O → L-cysteine + Glycine | cytoplasm | - | HMPREF9136_RS02865 or HMPREF9136_RS02415 or HMPREF9136_RS02090 or HMPREF9136_RS11830 | -